Chlorella Ohadii GEM (fayazsoleymani/c_ohadii_GEM): 3-phosphoinositide biosynthesis
Organism: Chlorella ohadii
3 reactions and 4 genes.

- ATP + L-1-phosphatidyl-inositols => CPD-177 + H+ + ADP in the cytoplasm. phosphatidylinositol 3-kinase (EC 2.7.1.137), encoded by KAI7840291.1.
- ATP + L-1-phosphatidyl-inositols => H+ + ADP + CPD-1108 in the cytoplasm. phosphatidylinositol 4-kinase;phosphatidylinositol 4 kinase (EC 2.7.1.67), encoded by KAI7838188.1 and KAI7843883.1.
- CDPDIACYLGLYCEROL + myo-inositol => L-1-phosphatidyl-inositols + H+ + CMP in the endoplasmicReticulum. CDP-diacylglycerol:myo-inositol phosphatidyltransferase;phosphatidylinositol synthase (EC 2.7.8.11), encoded by KAI7835388.1.

Genes: KAI7840291.1, KAI7838188.1, KAI7843883.1, KAI7835388.1